Pathway: Homologous recombination - Halanaeroarchaeum sp. HSR-CO
KEGG pathway hahs03440
Organism: Halanaeroarchaeum sp. HSR-CO (Prokaryotes > Archaea > Methanobacteriota > Halanaeroarchaeum)
Projected from a reference pathway through KEGG orthologs, so not all of it need apply to this organism.
Class: Genetic Information Processing > Replication and repair

Homologous recombination (HR) is essential for the accurate repair of DNA double-strand breaks (DSBs), potentially lethal lesions. HR takes place in the late S-G2 phase of the cell cycle and involves the generation of a single-stranded region of DNA, followed by strand invasion, formation of a Holliday junction, DNA synthesis using the intact strand as a template, branch migration and resolution. It is investigated that RecA/Rad51 family proteins play a central role. The breast cancer susceptibility protein Brca2 and the RecQ helicase BLM (Bloom syndrome mutated) are tumor suppressors that maintain genome integrity, at least in part, through HR.

[Genes]
* dnaG (HSRCO_2463): DNA primase (bacterial type) [K02316; EC 2.7.7.101]
* sbcC (HSRCO_1125): ATPase involved in DNA repair, SbcC [K03546]
* sbcD (HSRCO_1124): DNA repair exonuclease, SbcD [K03547]
* uvrD (HSRCO_0620): Superfamily I DNA and RNA helicase [K03657; EC 5.6.2.4]
* recB3 (HSRCO_1551): ATP-dependent exoDNAse (exonuclease V) beta subunit (contains helicase and exonuclease domains) [K03657; EC 5.6.2.4]
* recJ (HSRCO_0134): Single-stranded DNA-specific exonuclease RecJ [K07462; EC 3.1.-.-]
* rpa1-2 (HSRCO_0774): Single-stranded DNA-binding replication protein A (RPA), large (70 kD) subunit or related ssDNA-binding protein [K07466]
* HSRCO_2194: UvrD\/REP helicase [K10742; EC 5.6.2.3, 3.1.-.-]
* cdc9 (HSRCO_1904): ATP-dependent DNA ligase [K10747; EC 6.5.1.1, 6.5.1.6, 6.5.1.7]
* recB (HSRCO_0808): ATP-dependent exoDNAse (exonuclease V) beta subunit (contains helicase and exonuclease domains) [K16898; EC 5.6.2.4, 3.1.-.-]
